Pathway: O-Antigen repeat unit biosynthesis - Petrotoga mobilis
KEGG pathway pmo00542
Organism: Petrotoga mobilis (Prokaryotes > Bacteria > Thermotogota > Petrotoga)
The steps and any description are KEGG's general ones. This genome's genes are matched to them by orthology.
Class: Metabolism > Glycan biosynthesis and metabolism

[Genes]
  Pmob_1662: glycosyl transferase family 4 [K02851; EC 2.7.8.33, 2.7.8.35]
